Organism: Grosmannia clavigera kw1407. Proteins placed by automatic annotation (unreviewed entries).

Member: diacylglycerol O-acyltransferase (EC 2.3.1.20). Genes: CMQ_1633 (F0XD96)
  an acyl-CoA + a 1,2-diacyl-sn-glycerol = a triacyl-sn-glycerol + CoA [RHEA:10868]

Pathway: triacylglycerol biosynthesis (glycerolipid metabolism) in Grosmannia clavigera kw1407.
